Pyridoxal 5'-phosphate biosynthesis in Amycolatopsis umgeniensis

Class: Cofactor biosynthesis. Proteins placed by automatic annotation (unreviewed entries).

Member: pyridoxal 5'-phosphate synthase (glutamine hydrolyzing) (EC 4.3.3.6). Genes: pdxS (HDA45_000567, A0A841AVE3)
  aldehydo-D-ribose 5-phosphate + D-glyceraldehyde 3-phosphate + L-glutamine = pyridoxal 5'-phosphate + L-glutamate + phosphate + 3 H2O + H(+) [RHEA:31507]
Member: pyridoxal 5'-phosphate synthase (glutamine hydrolyzing) (EC 4.3.3.6); glutaminase (EC 3.5.1.2). Genes: pdxT (HDA45_000553, A0A841ARE7)
  aldehydo-D-ribose 5-phosphate + D-glyceraldehyde 3-phosphate + L-glutamine = pyridoxal 5'-phosphate + L-glutamate + phosphate + 3 H2O + H(+) [RHEA:31507]
  L-glutamine + H2O = L-glutamate + NH4(+) [RHEA:15889]
